A KEGG organism pathway
Organism: Candidatus Pantoea soli (Prokaryotes > Bacteria > Enterobacteria > Pantoea)
The steps and any description are KEGG's general ones. This genome's genes are matched to them by orthology.

Genes:
D8B20_04220: beta-galactosidase [K01190; EC 3.2.1.23]
D8B20_08410: glycoside hydrolase family 2 [K01192; EC 3.2.1.25]

Name of this pathway: Other glycan degradation - Candidatus Pantoea soli
KEGG pathway pdis00511
Class: Metabolism > Glycan biosynthesis and metabolism
